Organism: Eucalyptus grandis
Source: MapMan bin assignment (PLAZA 5.0)

Genes assigned to this bin (4):
- Eucgr.G01131
- LOC104418416 (branched-chain amino acid aminotransferase 2, chloroplastic)
- LOC104419810 (branched-chain-amino-acid aminotransferase 6)
- LOC104447807 (branched-chain amino acid aminotransferase 1, mitochondrial)

MapMan bin: Amino acid metabolism > biosynthesis > aspartate family > aspartate-derived amino acids > isoleucine > valine/leucine/isoleucine aminotransferase
Identifier: 4.1.2.2.8.6
Parent bin: Amino acid metabolism > biosynthesis > aspartate family > aspartate-derived amino acids > isoleucine
